# KEGG_TRAF-INTERACTING_PROTEIN

Organism: Populus trichocarpa
Source: PlantGSEA

TRAF-interacting protein

Genes (1):
- Potri.014G089800
